MapMan bin: Chromatin organisation > post-translational histone modification > histone acetylation > NuA4 histone acetyltransferase complex > assembly platform
Species: Chenopodium quinoa
Database: MapMan bin assignment (MapMan store resource 546)
Identifier: 12.3.2.1.2
Parent bin: Chromatin organisation > post-translational histone modification > histone acetylation > NuA4 histone acetyltransferase complex
Child terms with annotated genes: Chromatin organisation > post-translational histone modification > histone acetylation > NuA4 histone acetyltransferase complex > assembly platform > platform component EAF1 (2); Chromatin organisation > post-translational histone modification > histone acetylation > NuA4 histone acetyltransferase complex > assembly platform > assembly platform component TRA1 (2)

Chromatin organisation > post-translational histone modification > histone acetylation > NuA4 histone acetyltransferase complex > assembly platform > platform component EAF1 (2):
- aur62001094-ra
- aur62008919-ra

Chromatin organisation > post-translational histone modification > histone acetylation > NuA4 histone acetyltransferase complex > assembly platform > assembly platform component TRA1 (2):
- aur62003370-ra
- aur62029462-ra
